palmitate biosynthesis III

Organism: Rosa multiflora
Source: RmultifloraCyc enzyme list, placed on PMN pathways by enzyme name (computationally predicted pathway/genome database)

Identifier: PWY-8279
Pathway class: Palmitate Biosynthesis
Linked pathways: an acetoacetyl-[acp] -> fatty acid biosynthesis initiation I
Evidence in the reference record: computational

Reaction steps:
1. an acetoacetyl-[acp] + NADPH + H+ => a (3R)-3-hydroxybutanoyl-[acp] + NADP+ (EC 1.1.1.100; RXN-9514)
   no enzyme is linked to this step in the database
2. a (3R)-3-hydroxybutanoyl-[acp] => H2O + a (2E)-but-2-enoyl-[acp] (EC 4.2.1.59; 4.2.1.58-RXN)
   no enzyme is linked to this step in the database
3. a (2E)-but-2-enoyl-[acp] + NADPH + H+ => a butanoyl-[acp] + NADP+ (EC 1.3.1.39, 1.3.1.10; RXN-9515)
   no enzyme is linked to this step in the database
4. a butanoyl-[acp] + a malonyl-[acp] + H+ => a 3-oxohexanoyl-[acp] + CO2 + a soluble [acyl-carrier protein] (EC 2.3.1.179, 2.3.1.41; RXN-9516)
   no enzyme is linked to this step in the database
5. a 3-oxohexanoyl-[acp] + NADPH + H+ => a (3R)-3-hydroxyhexanoyl-[acp] + NADP+ (EC 1.1.1.100; RXN-9518)
   no enzyme is linked to this step in the database
6. a (3R)-3-hydroxyhexanoyl-[acp] => a (2E)-hex-2-enoyl-[acp] + H2O (EC 4.2.1.59; RXN-9520)
   no enzyme is linked to this step in the database
7. a (2E)-hex-2-enoyl-[acp] + NADPH + H+ => a hexanoyl-[acp] + NADP+ (EC 1.3.1.39, 1.3.1.10; RXN-9521)
   no enzyme is linked to this step in the database
8. a hexanoyl-[acp] + a malonyl-[acp] + H+ => a 3-oxooctanoyl-[acp] + CO2 + a soluble [acyl-carrier protein] (EC 2.3.1.179, 2.3.1.41; RXN-9523)
   no enzyme is linked to this step in the database
9. a 3-oxooctanoyl-[acp] + NADPH + H+ => a (3R)-3-hydroxyoctanoyl-[acp] + NADP+ (EC 1.1.1.100; RXN-9524)
   no enzyme is linked to this step in the database
10. a (3R)-3-hydroxyoctanoyl-[acp] => a (2E)-oct-2-enoyl-[acp] + H2O (EC 4.2.1.59; 4.2.1.59-RXN)
   no enzyme is linked to this step in the database
11. a (2E)-oct-2-enoyl-[acp] + NADPH + H+ => an octanoyl-[acp] + NADP+ (EC 1.3.1.39, 1.3.1.10; RXN-9526)
   no enzyme is linked to this step in the database
12. an octanoyl-[acp] + a malonyl-[acp] + H+ => a 3-oxodecanoyl-[acp] + CO2 + a soluble [acyl-carrier protein] (EC 2.3.1.179, 2.3.1.41; RXN-9527)
   no enzyme is linked to this step in the database
13. a 3-oxodecanoyl-[acp] + NADPH + H+ => a (3R)-3-hydroxydecanoyl-[acp] + NADP+ (EC 1.1.1.100; RXN-9528)
   no enzyme is linked to this step in the database
14. a (3R)-3-hydroxydecanoyl-[acp] => a (2E)-dec-2-enoyl-[acp] + H2O (EC 4.2.1.59; RXN-9655)
   no enzyme is linked to this step in the database
15. a (2E)-dec-2-enoyl-[acp] + NADPH + H+ => a decanoyl-[acp] + NADP+ (EC 1.3.1.104, 1.3.1.10, 1.3.1.39; RXN-9530)
   no enzyme is linked to this step in the database
16. a decanoyl-[acp] + a malonyl-[acp] + H+ => a 3-oxododecanoyl-[acp] + CO2 + a soluble [acyl-carrier protein] (EC 2.3.1.179, 2.3.1.41; RXN-9531)
   no enzyme is linked to this step in the database
17. a 3-oxododecanoyl-[acp] + NADPH + H+ => a (3R)-3-hydroxydodecanoyl-[acp] + NADP+ (EC 1.1.1.100; RXN-9532)
   no enzyme is linked to this step in the database
18. a (3R)-3-hydroxydodecanoyl-[acp] => a (2E)-dodec-2-enoyl-[acp] + H2O (EC 4.2.1.59; RXN-9533)
   no enzyme is linked to this step in the database
19. a (2E)-dodec-2-enoyl-[acp] + NADPH + H+ => a dodecanoyl-[acp] + NADP+ (EC 1.3.1.104, 1.3.1.10, 1.3.1.39; RXN-9534)
   no enzyme is linked to this step in the database
20. a dodecanoyl-[acp] + a malonyl-[acp] + H+ => a 3-oxotetradecanoyl-[acp] + CO2 + a soluble [acyl-carrier protein] (EC 2.3.1.41, 2.3.1.179; RXN-9535)
   no enzyme is linked to this step in the database
21. a 3-oxotetradecanoyl-[acp] + NADPH + H+ => a (3R)-3-hydroxytetradecanoyl-[acp] + NADP+ (EC 1.1.1.100; RXN-9536)
   no enzyme is linked to this step in the database
22. a (3R)-3-hydroxytetradecanoyl-[acp] => a (2E)-tetradec-2-enoyl-[acp] + H2O (EC 4.2.1.59; RXN-9537)
   no enzyme is linked to this step in the database
23. a (2E)-tetradec-2-enoyl-[acp] + NADPH + H+ => a myristoyl-[acp] + NADP+ (EC 1.3.1.104, 1.3.1.10, 1.3.1.39; RXN-9538)
   no enzyme is linked to this step in the database
24. a myristoyl-[acp] + a malonyl-[acp] + H+ => a 3-oxohexadecanoyl-[acp] + CO2 + a soluble [acyl-carrier protein] (EC 2.3.1.179, 2.3.1.41; RXN-9539)
   no enzyme is linked to this step in the database
25. a 3-oxohexadecanoyl-[acp] + NADPH + H+ => a (3R)-3-hydroxyhexadecanoyl-[acp] + NADP+ (EC 1.1.1.100; RXN-9540)
   no enzyme is linked to this step in the database
26. a (3R)-3-hydroxyhexadecanoyl-[acp] => H2O + a (2E)-hexadec-2-enoyl-[acp] (EC 4.2.1.59; 4.2.1.61-RXN)
   no enzyme is linked to this step in the database
27. a (2E)-hexadec-2-enoyl-[acp] + NADPH + H+ => a palmitoyl-[acp] + NADP+ (EC 1.3.1.104, 1.3.1.10, 1.3.1.39; RXN-9542)
   no enzyme is linked to this step in the database
28. a palmitoyl-[acp] + H2O => palmitate + a soluble [acyl-carrier protein] + H+ (EC 3.1.2.14; RXN-9549)
   no enzyme is linked to this step in the database
29. palmitate + coenzyme A + ATP => palmitoyl-CoA + diphosphate + AMP (EC 6.2.1.3; RXN-9623)
   enzyme: palmitate-CoA ligase, encoded by RMU_SC0015236.1_G000003, RMU_SC0015236.1_G000004, RMU_SC0005816.1_G000036, RMU_SC0005856.1_G000028, RMU_SC0005856.1_G000035, RMU_SC0000596.1_G000052, RMU_SC0028652.1_G000009, RMU_SC0028652.1_G000010, RMU_SC0028670.1_G000001, RMU_SC0028671.1_G000001, RMU_SC0007372.1_G000004, RMU_SC0031142.1_G000001, RMU_SC0001792.1_G000009, RMU_SC0001833.1_G000009, RMU_SC0036063.1_G000001, RMU_SC0039592.1_G000001, RMU_SC0002169.1_G000001, RMU_SC0002169.1_G000003, RMU_SC0007986.1_G000001, RMU_SC0008218.1_G000002, RMU_SC0002712.1_G000001, RMU_SC0002712.1_G000016, RMU_CO8100376.1_G000001, RMU_SC0003417.1_G000001, RMU_SC0003487.1_G000003, RMU_SC0003487.1_G000007, RMU_CO8233439.1_G000001, RMU_CO8272995.1_G000001, RMU_SC0010214.1_G000001, RMU_CO8313283.1_G000002, RMU_SC0004766.1_G000001, RMU_SC0011953.1_G000003, RMU_SC0011953.1_G000015, RMU_SSC0000157.1_G000004, RMU_SC0005237.1_G000021, RMU_SSC0000359.1_G000047, RMU_SSC0000359.1_G000054, RMU_SSC0000359.1_G000058, RMU_SSC0000359.1_G000060, RMU_CO8427559.1_G000001

Genes (40): RMU_SC0015236.1_G000003, RMU_SC0015236.1_G000004, RMU_SC0005816.1_G000036, RMU_SC0005856.1_G000028, RMU_SC0005856.1_G000035, RMU_SC0000596.1_G000052, RMU_SC0028652.1_G000009, RMU_SC0028652.1_G000010, RMU_SC0028670.1_G000001, RMU_SC0028671.1_G000001, RMU_SC0007372.1_G000004, RMU_SC0031142.1_G000001, RMU_SC0001792.1_G000009, RMU_SC0001833.1_G000009, RMU_SC0036063.1_G000001, RMU_SC0039592.1_G000001, RMU_SC0002169.1_G000001, RMU_SC0002169.1_G000003, RMU_SC0007986.1_G000001, RMU_SC0008218.1_G000002, RMU_SC0002712.1_G000001, RMU_SC0002712.1_G000016, RMU_CO8100376.1_G000001, RMU_SC0003417.1_G000001, RMU_SC0003487.1_G000003, RMU_SC0003487.1_G000007, RMU_CO8233439.1_G000001, RMU_CO8272995.1_G000001, RMU_SC0010214.1_G000001, RMU_CO8313283.1_G000002, RMU_SC0004766.1_G000001, RMU_SC0011953.1_G000003, RMU_SC0011953.1_G000015, RMU_SSC0000157.1_G000004, RMU_SC0005237.1_G000021, RMU_SSC0000359.1_G000047, RMU_SSC0000359.1_G000054, RMU_SSC0000359.1_G000058, RMU_SSC0000359.1_G000060, RMU_CO8427559.1_G000001
